Cellular respiration > oxidative phosphorylation > cytochrome c
Marchantia polymorpha, MapMan bin assignment (MapMan store resource 538)

Identifier: 2.4.4
Parent bin: Cellular respiration > oxidative phosphorylation
Child terms with annotated genes: Cellular respiration > oxidative phosphorylation > cytochrome c > cytochrome c protein (2); Cellular respiration > oxidative phosphorylation > cytochrome c > CCM cytochrome c maturation system (system I) (6)

Cellular respiration > oxidative phosphorylation > cytochrome c > cytochrome c protein (2):
- mapoly0139s0022
- mapoly0082s0002

Cellular respiration > oxidative phosphorylation > cytochrome c > CCM cytochrome c maturation system (system I) (6):
mapoly0003s0021, mapoly0033s0089, mapoly0096s0064, yp_009479737.1, yp_009479738.1, yp_009479739.1
